Organism: Vaccinium macrocarpon
Source: MapMan bin assignment (PLAZA 5.0)

Genes assigned to this bin (1):
- vmacro02666

MapMan bin: Cell cycle organisation > mitosis and meiosis > sister chromatid separation > cohesin regulator complex > component SMC1/TTN8
Identifier: 13.3.4.1.1
Parent bin: Cell cycle organisation > mitosis and meiosis > sister chromatid separation > cohesin regulator complex
